MapMan bin: Cell wall organisation > pectin > modification and degradation > pectate lyase
Species: Allium sativum
Database: MapMan bin assignment (PLAZA 5.0)
Identifier: 21.3.5.2
Parent bin: Cell wall organisation > pectin > modification and degradation

Genes assigned to this bin (17):
Asa0G05414, Asa1G01280, Asa2G07189, Asa3G02160, Asa3G02775, Asa3G02776, Asa4G00928, Asa6G01268, Asa6G01919, Asa6G04246, Asa7G01645, Asa7G02033, Asa7G02937, Asa7G04259, Asa7G04263, Asa7G06961, Asa7G07284
